Hydrogen sulfide biosynthesis in Agrobacterium bohemicum

Class: Sulfur metabolism. Proteins placed by automatic annotation (unreviewed entries).

Sub-pathway: sulfite from sulfate
Step 1 of 3: sulfate adenylyltransferase (EC 2.7.7.4). Genes: cysD (ATO67_16435, A0A135P999)
  sulfate + ATP + H(+) = adenosine 5'-phosphosulfate + diphosphate [RHEA:18133]
